L-methionine biosynthesis via de novo pathway in Gordonia rhizosphera NBRC 16068

Class: Amino-acid biosynthesis. Proteins placed by automatic annotation (unreviewed entries).

Sub-pathway: L-homocysteine from O-succinyl-L-homoserine
Step 1 of 1. Genes: metZ (GORHZ_001_00170, K6VME6)
  O-succinyl-L-homoserine + hydrogen sulfide = L-homocysteine + succinate [RHEA:27826]

Sub-pathway: L-homoserine from L-aspartate
Step 1 of 3: aspartate kinase (EC 2.7.2.4). Genes: ask (GORHZ_233_00150, K6X469)
  L-aspartate + ATP = 4-phospho-L-aspartate + ADP [RHEA:23776]
Step 2 of 3: aspartate-semialdehyde dehydrogenase (EC 1.2.1.11). Genes: asd (GORHZ_233_00140, K6VBK3)
  L-aspartate 4-semialdehyde + phosphate + NADP(+) = 4-phospho-L-aspartate + NADPH + H(+) [RHEA:24284]
Step 3 of 3: homoserine dehydrogenase (EC 1.1.1.3). Genes: hom (GORHZ_025_00360, K6W443)
  L-homoserine + NAD(+) = L-aspartate 4-semialdehyde + NADH + H(+) [RHEA:15757]
  L-homoserine + NADP(+) = L-aspartate 4-semialdehyde + NADPH + H(+) [RHEA:15761]

Sub-pathway: L-methionine from L-homocysteine (MetH route)
Step 1 of 1: methionine synthase (EC 2.1.1.13). Genes: metH (GORHZ_092_00330, K6WUS6)
  (6S)-5-methyl-5,6,7,8-tetrahydrofolate + L-homocysteine = (6S)-5,6,7,8-tetrahydrofolate + L-methionine [RHEA:11172]

Sub-pathway: O-acetyl-L-homoserine from L-homoserine
Step 1 of 1: homoserine O-acetyltransferase (EC 2.3.1.31). Genes: metX (GORHZ_039_00100, K6UZ66)
  L-homoserine + acetyl-CoA = O-acetyl-L-homoserine + CoA [RHEA:13701]
